MapMan bin: Amino acid metabolism > biosynthesis > shikimate family > tryptophan > anthranilate phosphoribosyltransferase
Species: Carpinus fangiana
Database: MapMan bin assignment (PLAZA 5.0)
Identifier: 4.1.5.3.2
Parent bin: Amino acid metabolism > biosynthesis > shikimate family > tryptophan

Genes assigned to this bin (3):
- Cfa026557
- Cfa019115
- Cfa019154
